Tetrahydrofolate interconversion in Klebsiella michiganensis KCTC 1686

Class: One-carbon metabolism. Proteins placed by automatic annotation (unreviewed entries).

Member: glycine hydroxymethyltransferase (EC 2.1.2.1). Genes: glyA (KOX_27430, A0A0H3HDE0)
  (6R)-5,10-methylene-5,6,7,8-tetrahydrofolate + glycine + H2O = (6S)-5,6,7,8-tetrahydrofolate + L-serine [RHEA:15481]
Member: methylenetetrahydrofolate reductase (NADH) (EC 1.5.1.54); methylenetetrahydrofolate reductase [NAD(P)H] (EC 1.5.1.20). Genes: metF (KOX_07330, A0A0H3H1B2)
  (6S)-5-methyl-5,6,7,8-tetrahydrofolate + NAD(+) = (6R)-5,10-methylene-5,6,7,8-tetrahydrofolate + NADH + H(+) [RHEA:19821]
Member: methylenetetrahydrofolate dehydrogenase (NADP(+)) (EC 1.5.1.5); methenyltetrahydrofolate cyclohydrolase (EC 3.5.4.9). Genes: folD (KOX_13225, A0A0H3H776)
  (6R)-5,10-methylene-5,6,7,8-tetrahydrofolate + NADP(+) = (6R)-5,10-methenyltetrahydrofolate + NADPH [RHEA:22812]
  (6R)-5,10-methenyltetrahydrofolate + H2O = (6R)-10-formyltetrahydrofolate + H(+) [RHEA:23700]
